Organism: Furfurilactobacillus siliginis. Proteins placed by automatic annotation (unreviewed entries).

Other members. Genes: lspA (IV55_GL000838, A0A0R2L5N8)

Pathway: lipoprotein biosynthesis (signal peptide cleavage) (protein modification) in Furfurilactobacillus siliginis.
